Membrane bioenergetics in Streptosporangium subroseum CGMCC 4 2132
Subsystem of EMBL GEMs Streptosporangium subroseum CGMCC 4 2132, a genome-scale metabolic model of Streptosporangium subroseum CGMCC 4 2132. It holds 4 reactions and 7 genes.
The model file names no subsystems; reactions are grouped by the subsystem or pathway that their identifiers have in BiGG, VMH, KEGG or MetaCyc, so a group may be only a fragment of its pathway.

1. FMN reductase  NADPH dependent
   FMN + H+ + NADPH -> NADP+ + Flavin mononucleotide reduced  (cytosol)
   Genes: WP_089206800.1

2. Menaquinol oxidase  71 protons
   2 H+ [cytosol] + 0.5 O2 [cytosol] + Menaquinol 7 [cytosol] -> H2O [cytosol] + 2 H+ [extracellular space] + Menaquinone 7 [cytosol]
   Genes: WP_089206428.1 and WP_089211631.1

3. NADH dehydrogenase  Menaquinone 7  no proton
   H+ + NADH + Menaquinone 7 -> NAD+ + Menaquinol 7  (cytosol)
   Genes: WP_089208737.1 or WP_089210978.1

4. Nitrate reductase
   2 H+ [cytosol] + Nitrate [cytosol] + Menaquinol 7 [cytosol] -> H2O [cytosol] + Nitrite [cytosol] + 2 H+ [extracellular space] + Menaquinone 7 [cytosol]
   Genes: WP_089205491.1 and WP_089205492.1